Organism: Spirodela polyrhiza
Source: MapMan bin assignment (PLAZA 5.0)

Genes assigned to this bin (1):
- Spipo20G0012600

MapMan bin: Solute transport > carrier-mediated transport > CPA superfamily > CPA-1 family > proton:lithium/sodium cation antiporter (SOS1)
Identifier: 24.2.8.1.2
Parent bin: Solute transport > carrier-mediated transport > CPA superfamily > CPA-1 family
